A KEGG organism pathway
Organism: Borreliella andersonii (Prokaryotes > Bacteria > Spirochaetota > Borreliella)
Derived from the reference map by orthology, which does not show that the pathway is active here.
Only part of this genome's gene assignments is listed here.

[Genes]
* xth (QIA45_02640): exodeoxyribonuclease III [K01142; EC 3.1.11.2]
* ligA (QIA45_02740): DNA ligase (NAD+) [K01972; EC 6.5.1.2]
* polA (QIA45_02720): DNA polymerase I [K02335; EC 2.7.7.7]
* ung (QIA45_00255): uracil-DNA glycosylase [K03648; EC 3.2.2.27]
* recJ (QIA45_01255): single-stranded-DNA-specific exonuclease [K07462; EC 3.1.-.-]

Name of this pathway: Base excision repair - Borreliella andersonii
KEGG pathway band03410
Class: Genetic Information Processing > Replication and repair
